Lipoic acid metabolism - Chiloscyllium plagiosum (whitespotted bambooshark)
KEGG pathway cpla00785
Organism: Chiloscyllium plagiosum (whitespotted bambooshark) (Eukaryotes > Animals > other Vertebrates > Cartilaginous fishes)
The steps and any description are KEGG's general ones. This genome's genes are matched to them by orthology.
Class: Metabolism > Metabolism of cofactors and vitamins

Pyruvate oxidation, pyruvate => acetyl-CoA (module M00307, complete in this genome):
Step 1: Pyruvate + Thiamin diphosphate => 2-(alpha-Hydroxyethyl)thiamine diphosphate. Pyruvate + Thiamin diphosphate <=> 2-(alpha-Hydroxyethyl)thiamine diphosphate + CO2 (R00014, EC 1.2.4.1). Catalysed by pyruvate dehydrogenase E1 component subunit alpha: 122555000; pyruvate dehydrogenase E1 component subunit beta: pdhb (122559035).
Step 2: 2-(alpha-Hydroxyethyl)thiamine diphosphate + Enzyme N6-(lipoyl)lysine <=> [Dihydrolipoyllysine-residue acetyltransferase] S-acetyldihydrolipoyllysine + Thiamin diphosphate (R03270, EC 1.2.4.1). Catalysed by pyruvate dehydrogenase E1 component subunit alpha: 122555000; pyruvate dehydrogenase E1 component subunit beta: pdhb.
Step 3: [Dihydrolipoyllysine-residue acetyltransferase] S-acetyldihydrolipoyllysine => Acetyl-CoA + Enzyme N6-(dihydrolipoyl)lysine. Acetyl-CoA + Enzyme N6-(dihydrolipoyl)lysine <=> CoA + [Dihydrolipoyllysine-residue acetyltransferase] S-acetyldihydrolipoyllysine (R02569, EC 2.3.1.12). Catalysed by pyruvate dehydrogenase E2 component (dihydrolipoyllysine-residue acetyltransferase): dlat (122540657).
  Alternative to steps 1-3: Pyruvate => Acetyl-CoA. Pyruvate + CoA + NAD+ <=> Acetyl-CoA + CO2 + NADH + H+ (R00209, EC 1.2.1.104). Catalysed by pyruvate dehydrogenase E1 component subunit alpha: 122555000; pyruvate dehydrogenase E1 component subunit beta: pdhb; dihydrolipoyl dehydrogenase: dld (122563780); pyruvate dehydrogenase E2 component (dihydrolipoyllysine-residue acetyltransferase): dlat.
Step 4: Enzyme N6-(dihydrolipoyl)lysine <=> Enzyme N6-(lipoyl)lysine. Enzyme N6-(dihydrolipoyl)lysine + NAD+ <=> Enzyme N6-(lipoyl)lysine + NADH + H+ (R07618, EC 1.8.1.4). Catalysed by dihydrolipoyl dehydrogenase: dld.

Glycine cleavage system (module M00621, complete in this genome):
Step 1: Glycine + Lipoylprotein <=> [Protein]-S8-aminomethyldihydrolipoyllysine + CO2 (R03425, EC 1.4.4.2). Catalysed by glycine cleavage system P protein (glycine dehydrogenase): gldc (122562304).
Step 2: [Protein]-S8-aminomethyldihydrolipoyllysine + Tetrahydrofolate <=> Dihydrolipoylprotein + 5,10-Methylenetetrahydrofolate + Ammonia (R04125, EC 2.1.2.10). Catalysed by glycine cleavage system T protein (aminomethyltransferase): amt (122559156).
Step 3: Dihydrolipoylprotein <=> Lipoylprotein. Dihydrolipoylprotein + NAD+ <=> Lipoylprotein + NADH + H+ (R03815, EC 1.8.1.4). Catalysed by dihydrolipoyl dehydrogenase: dld.
Step 4: From the substrate of step 2: Glycine + Tetrahydrofolate => Ammonia + 5,10-Methylenetetrahydrofolate. Glycine + Tetrahydrofolate + NAD+ <=> 5,10-Methylenetetrahydrofolate + Ammonia + CO2 + NADH + H+ (R01221, EC 1.4.1.27). Catalysed by glycine cleavage system P protein (glycine dehydrogenase): gldc; dihydrolipoyl dehydrogenase: dld; glycine cleavage system T protein (aminomethyltransferase): amt; glycine cleavage system H protein: 122558275.

Lipoic acid biosynthesis, animals and bacteria, octanoyl-ACP => dihydrolipoyl-H => dihydrolipoyl-E2 (module M00883, complete in this genome):
Step 1: Octanoyl-[acp] => [Glycine cleavage system H]-N6-octanoyl-L-lysine. Octanoyl-[acp] + Glycine cleavage system H <=> [Glycine cleavage system H]-N6-octanoyl-L-lysine + Acyl-carrier protein (R12428, EC 2.3.1.181). Catalysed by lipoyl(octanoyl) transferase 2: lipt2 (122550978).
Step 2: [Glycine cleavage system H]-N6-octanoyl-L-lysine => Dihydrolipoylprotein. [Glycine cleavage system H]-N6-octanoyl-L-lysine + [Fe-S] cluster scaffold protein carrying a [4Fe-4S]2+ cluster + 2 S-Adenosyl-L-methionine + 2 Reduced [2Fe-2S] ferredoxin + 8 H+ <=> Dihydrolipoylprotein + [Fe-S] cluster scaffold protein + 2 Hydrogen sulfide + 4 Fe2+ + 2 L-Methionine + 2 5'-Deoxyadenosine + 2 Oxidized [2Fe-2S] ferredoxin (R12424, EC 2.8.1.8). Catalysed by lipoyl synthase: lias (122551167).
Step 3: Dihydrolipoylprotein => Enzyme N6-(dihydrolipoyl)lysine. Dihydrolipoylprotein + Lipoyl-carrier protein E2 <=> Glycine cleavage system H + Enzyme N6-(dihydrolipoyl)lysine (R12432, EC 2.3.1.204). Catalysed by lipoyltransferase 1: lipt1 (122550862).

Lipoic acid biosynthesis, plants and bacteria, octanoyl-ACP => dihydrolipoyl-E2/H (module M00881, partly present):
Step 1: Octanoyl-[acp] => [Lipoyl-carrier protein E2]-N6-octanoyl-L-lysine. Octanoyl-[acp] + Lipoyl-carrier protein E2 <=> [Lipoyl-carrier protein E2]-N6-octanoyl-L-lysine + Acyl-carrier protein (R12427, EC 2.3.1.181). Catalysed by lipoyltransferase 1: lipt1.
Step 2: [Lipoyl-carrier protein E2]-N6-octanoyl-L-lysine => Enzyme N6-(dihydrolipoyl)lysine. [Lipoyl-carrier protein E2]-N6-octanoyl-L-lysine + [Fe-S] cluster scaffold protein carrying a [4Fe-4S]2+ cluster + 2 S-Adenosyl-L-methionine + 2 Reduced [2Fe-2S] ferredoxin + 8 H+ <=> Enzyme N6-(dihydrolipoyl)lysine + [Fe-S] cluster scaffold protein + 2 Hydrogen sulfide + 4 Fe2+ + 2 L-Methionine + 2 5'-Deoxyadenosine + 2 Oxidized [2Fe-2S] ferredoxin (R12423, EC 2.8.1.8). Catalysed by lipoyl synthase: lias.
Step 3: From the substrate of step 1: Octanoyl-[acp] => [Glycine cleavage system H]-N6-octanoyl-L-lysine. Reaction R12428 (lipt2), as in step 1 of module M00883.
Step 4: [Glycine cleavage system H]-N6-octanoyl-L-lysine => Dihydrolipoylprotein. Reaction R12424 (lias), as in step 2 of module M00883.

Further reactions:
  Links Enzyme N6-(dihydrolipoyl)lysine + 2-Methylpropanoyl-CoA and [Dihydrolipoyllysine-residue (2-methylpropanoyl)transferase] S-(2-methylpropanoyl)dihydrolipoyllysine. 2-Methylpropanoyl-CoA + Enzyme N6-(dihydrolipoyl)lysine <=> CoA + [Dihydrolipoyllysine-residue (2-methylpropanoyl)transferase] S-(2-methylpropanoyl)dihydrolipoyllysine (R02662, EC 2.3.1.168). Catalysed by 2-oxoisovalerate dehydrogenase E2 component (dihydrolipoyl transacylase): dbt (122554527).
  Links Enzyme N6-(dihydrolipoyl)lysine + (S)-2-Methylbutanoyl-CoA and [Dihydrolipoyllysine-residue (2-methylpropanoyl)transferase] S-(2-methylbutanoyl)dihydrolipoyllysine. (S)-2-Methylbutanoyl-CoA + Enzyme N6-(dihydrolipoyl)lysine <=> CoA + [Dihydrolipoyllysine-residue (2-methylpropanoyl)transferase] S-(2-methylbutanoyl)dihydrolipoyllysine (R03174, EC 2.3.1.168). Catalysed by 2-oxoisovalerate dehydrogenase E2 component (dihydrolipoyl transacylase): dbt.
  Links Enzyme N6-(dihydrolipoyl)lysine + 3-Methylbutanoyl-CoA and [Dihydrolipoyllysine-residue (2-methylpropanoyl)transferase] S-(3-methylbutanoyl)dihydrolipoyllysine. 3-Methylbutanoyl-CoA + Enzyme N6-(dihydrolipoyl)lysine <=> CoA + [Dihydrolipoyllysine-residue (2-methylpropanoyl)transferase] S-(3-methylbutanoyl)dihydrolipoyllysine (R04097, EC 2.3.1.168). Catalysed by 2-oxoisovalerate dehydrogenase E2 component (dihydrolipoyl transacylase): dbt.
  2-Oxoglutarate + Thiamin diphosphate => 3-Carboxy-1-hydroxypropyl-ThPP. 2-Oxoglutarate + Thiamin diphosphate <=> 3-Carboxy-1-hydroxypropyl-ThPP + CO2 (R00621, EC 1.2.4.2). Catalysed by 2-oxoglutarate dehydrogenase E1 component: ogdhl (122541876), 122547926.
  3-Carboxy-1-hydroxypropyl-ThPP + Enzyme N6-(lipoyl)lysine <=> [Dihydrolipoyllysine-residue succinyltransferase] S-succinyldihydrolipoyllysine + Thiamin diphosphate (R03316, EC 1.2.4.2). Catalysed by 2-oxoglutarate dehydrogenase E1 component: ogdhl, 122547926.
  Links Thiamin diphosphate + 3-Methyl-2-oxobutanoic acid and 2-Methyl-1-hydroxypropyl-ThPP. 3-Methyl-2-oxobutanoic acid + Thiamin diphosphate <=> 2-Methyl-1-hydroxypropyl-ThPP + CO2 (R07599, EC 1.2.4.4). Catalysed by 2-oxoisovalerate dehydrogenase E1 component subunit alpha: bckdha (122542845); 2-oxoisovalerate dehydrogenase E1 component subunit beta: bckdhb (122548384).
  Links 2-Methyl-1-hydroxypropyl-ThPP + Enzyme N6-(lipoyl)lysine and Thiamin diphosphate + [Dihydrolipoyllysine-residue (2-methylpropanoyl)transferase] S-(2-methylpropanoyl)dihydrolipoyllysine. 2-Methyl-1-hydroxypropyl-ThPP + Enzyme N6-(lipoyl)lysine <=> [Dihydrolipoyllysine-residue (2-methylpropanoyl)transferase] S-(2-methylpropanoyl)dihydrolipoyllysine + Thiamin diphosphate (R07600, EC 1.2.4.4). Catalysed by 2-oxoisovalerate dehydrogenase E1 component subunit alpha: bckdha; 2-oxoisovalerate dehydrogenase E1 component subunit beta: bckdhb.
  Links Thiamin diphosphate + 4-Methyl-2-oxopentanoate and 3-Methyl-1-hydroxybutyl-ThPP. 4-Methyl-2-oxopentanoate + Thiamin diphosphate <=> 3-Methyl-1-hydroxybutyl-ThPP + CO2 (R07601, EC 1.2.4.4). Catalysed by 2-oxoisovalerate dehydrogenase E1 component subunit alpha: bckdha; 2-oxoisovalerate dehydrogenase E1 component subunit beta: bckdhb.
  Links 3-Methyl-1-hydroxybutyl-ThPP + Enzyme N6-(lipoyl)lysine and Thiamin diphosphate + [Dihydrolipoyllysine-residue (2-methylpropanoyl)transferase] S-(3-methylbutanoyl)dihydrolipoyllysine. 3-Methyl-1-hydroxybutyl-ThPP + Enzyme N6-(lipoyl)lysine <=> [Dihydrolipoyllysine-residue (2-methylpropanoyl)transferase] S-(3-methylbutanoyl)dihydrolipoyllysine + Thiamin diphosphate (R07602, EC 1.2.4.4). Catalysed by 2-oxoisovalerate dehydrogenase E1 component subunit alpha: bckdha; 2-oxoisovalerate dehydrogenase E1 component subunit beta: bckdhb.
  Links Thiamin diphosphate + (S)-3-Methyl-2-oxopentanoic acid and 2-Methyl-1-hydroxybutyl-ThPP. (S)-3-Methyl-2-oxopentanoic acid + Thiamin diphosphate <=> 2-Methyl-1-hydroxybutyl-ThPP + CO2 (R07603, EC 1.2.4.4). Catalysed by 2-oxoisovalerate dehydrogenase E1 component subunit alpha: bckdha; 2-oxoisovalerate dehydrogenase E1 component subunit beta: bckdhb.
  Links 2-Methyl-1-hydroxybutyl-ThPP + Enzyme N6-(lipoyl)lysine and Thiamin diphosphate + [Dihydrolipoyllysine-residue (2-methylpropanoyl)transferase] S-(2-methylbutanoyl)dihydrolipoyllysine. 2-Methyl-1-hydroxybutyl-ThPP + Enzyme N6-(lipoyl)lysine <=> [Dihydrolipoyllysine-residue (2-methylpropanoyl)transferase] S-(2-methylbutanoyl)dihydrolipoyllysine + Thiamin diphosphate (R07604, EC 1.2.4.4). Catalysed by 2-oxoisovalerate dehydrogenase E1 component subunit alpha: bckdha; 2-oxoisovalerate dehydrogenase E1 component subunit beta: bckdhb.
  Thiamin diphosphate + 2-Oxoadipate => 4-Carboxy-1-hydroxybutyryl-ThPP. 2-Oxoadipate + Thiamin diphosphate <=> 4-Carboxy-1-hydroxybutyryl-ThPP + CO2 (R13166, EC 1.2.4.-). Catalysed by 2-oxoadipate dehydrogenase E1 component: dhtkd1 (122561860).
  4-Carboxy-1-hydroxybutyryl-ThPP + Enzyme N6-(lipoyl)lysine <=> [Dihydrolipoyllysine-residue succinyltransferase] S-glutaryldihydrolipoyllysine + Thiamin diphosphate (R13167, EC 1.2.4.-). Catalysed by 2-oxoadipate dehydrogenase E1 component: dhtkd1.
  [Dihydrolipoyllysine-residue succinyltransferase] S-glutaryldihydrolipoyllysine => Enzyme N6-(dihydrolipoyl)lysine + Glutaryl-CoA. Glutaryl-CoA + Enzyme N6-(dihydrolipoyl)lysine <=> CoA + [Dihydrolipoyllysine-residue succinyltransferase] S-glutaryldihydrolipoyllysine (R02571, EC 2.3.1.61). Catalysed by 2-oxoglutarate dehydrogenase E2 component (dihydrolipoamide succinyltransferase): dlst (122553400).
  [Dihydrolipoyllysine-residue succinyltransferase] S-succinyldihydrolipoyllysine => Succinyl-CoA + Enzyme N6-(dihydrolipoyl)lysine. Succinyl-CoA + Enzyme N6-(dihydrolipoyl)lysine <=> CoA + [Dihydrolipoyllysine-residue succinyltransferase] S-succinyldihydrolipoyllysine (R02570, EC 2.3.1.61). Catalysed by 2-oxoglutarate dehydrogenase E2 component (dihydrolipoamide succinyltransferase): dlst.
  Lipoyl-AMP => Enzyme N6-(lipoyl)lysine. Lipoyl-AMP + Lipoyl-carrier protein E2 <=> Enzyme N6-(lipoyl)lysine + AMP (R12450). Catalysed by lipoyltransferase 1: lipt1.

Compounds on the reference map, across all species:
CO2; Ammonia; Pyruvate; Acetyl-CoA; 2-Oxoglutarate; Glycine; Thiamin diphosphate; Succinyl-CoA; Tetrahydrofolate; 3-Methyl-2-oxobutanoic acid; 5,10-Methylenetetrahydrofolate; 4-Methyl-2-oxopentanoate; 2-Oxoadipate; Glutaryl-CoA; 2-Methylpropanoyl-CoA; (S)-3-Methyl-2-oxopentanoic acid; [Protein]-S8-aminomethyldihydrolipoyllysine; Octanoyl-CoA; Lipoylprotein; Dihydrolipoate; 3-Methylbutanoyl-CoA; Dihydrolipoylprotein; 2-(alpha-Hydroxyethyl)thiamine diphosphate; 3-Carboxy-1-hydroxypropyl-ThPP; Octanoyl-[acp]; [Dihydrolipoyllysine-residue succinyltransferase] S-glutaryldihydrolipoyllysine; Octanoic acid; Enzyme N6-(lipoyl)lysine; Enzyme N6-(dihydrolipoyl)lysine; 3-Methyl-1-hydroxybutyl-ThPP; [Dihydrolipoyllysine-residue (2-methylpropanoyl)transferase] S-(3-methylbutanoyl)dihydrolipoyllysine; 2-Methyl-1-hydroxypropyl-ThPP; [Dihydrolipoyllysine-residue (2-methylpropanoyl)transferase] S-(2-methylpropanoyl)dihydrolipoyllysine; 2-Methyl-1-hydroxybutyl-ThPP; [Dihydrolipoyllysine-residue (2-methylpropanoyl)transferase] S-(2-methylbutanoyl)dihydrolipoyllysine; (S)-2-Methylbutanoyl-CoA; Lipoyl-AMP; (R)-Lipoate; [Dihydrolipoyllysine-residue succinyltransferase] S-succinyldihydrolipoyllysine; [Dihydrolipoyllysine-residue acetyltransferase] S-acetyldihydrolipoyllysine; [Glycine cleavage system H]-N6-octanoyl-L-lysine; [Lipoyl-carrier protein E2]-N6-octanoyl-L-lysine; Dihydrolipoyl-AMP; 4-Carboxy-1-hydroxybutyryl-ThPP

Modules complete in this genome:
  Glycine cleavage system (M00621)
  Pyruvate oxidation, pyruvate => acetyl-CoA (M00307)
  Lipoic acid biosynthesis, eukaryotes, octanoyl-ACP => dihydrolipoyl-H (M00882)
  Lipoic acid biosynthesis, animals and bacteria, octanoyl-ACP => dihydrolipoyl-H => dihydrolipoyl-E2 (M00883)

Related pathways:
  Citrate cycle (TCA cycle); Fatty acid biosynthesis; Glycine, serine and threonine metabolism; Valine, leucine and isoleucine degradation; Lysine degradation; Pyruvate metabolism
